# Coenzyme metabolism > iron-sulfur cluster assembly machinery > cytosolic CIA system > assembly phase > electron donor complex

Organism: Phyllostachys edulis
Source: MapMan bin assignment (PLAZA 5.0)

Coenzyme metabolism > iron-sulfur cluster assembly machinery > cytosolic CIA system > assembly phase > electron donor complex > component DRE2 (3):
PH02Gene00335, PH02Gene17465, PH02Gene45319

Coenzyme metabolism > iron-sulfur cluster assembly machinery > cytosolic CIA system > assembly phase > electron donor complex > component TAH18 (1):
- PH02Gene30853

Identifier: 7.11.3.1.1
Parent bin: Coenzyme metabolism > iron-sulfur cluster assembly machinery > cytosolic CIA system > assembly phase
Child terms with annotated genes: Coenzyme metabolism > iron-sulfur cluster assembly machinery > cytosolic CIA system > assembly phase > electron donor complex > component DRE2 (3); Coenzyme metabolism > iron-sulfur cluster assembly machinery > cytosolic CIA system > assembly phase > electron donor complex > component TAH18 (1)
